# Neuroactive ligand signaling - Clavispora lusitaniae CBS 6936
KEGG pathway clus04082
Organism: Clavispora lusitaniae CBS 6936 (Eukaryotes > Fungi > Ascomycetes > Pichiomycetes)
The steps and any description are KEGG's general ones. This genome's genes are matched to them by orthology.
Class: Environmental Information Processing > Signaling molecules and interaction

Interactions and regulation (reference wiring, genes placed by orthology):
- Key: -> activation, -| inhibition, => induced expression, =| repressed expression, --- binding, -+- dissociation, ..> indirect effect, -/- lost interaction, ... state change.
- 4-Aminobutanoate is linked to A9F13_06g00495 [SLC32A]/A9F13_13g00649 [SLC32A] (relation type not given)
- Glycine is linked to A9F13_06g00495 [SLC32A]/A9F13_13g00649 [SLC32A] (relation type not given)

Genes:
- A9F13_01g02409: putative protein kinase C [K02677; EC 2.7.11.13]
- A9F13_05g01353: putative cAMP-dependent protein kinase catalytic subunit [K04345; EC 2.7.11.11]
- A9F13_15g00605: putative cAMP-dependent protein kinase type [K04345; EC 2.7.11.11]
- A9F13_07g01925: putative guanine nucleotide-binding protein subunit [K04630]
- A9F13_09g01474: putative G protein subunit beta [K04536]
- A9F13_06g00495: putative vacuolar amino acid transporter [K15015]
- A9F13_13g00649: putative vacuolar amino acid transporter [K15015]
